Biotin metabolism - Nocardioides panacis
KEGG pathway nps00780
Organism: Nocardioides panacis (Prokaryotes > Bacteria > Actinomycetota > Nocardioides)
Derived from the reference map by orthology, which does not show that the pathway is active here.
Class: Metabolism > Metabolism of cofactors and vitamins

[Reactions]
  Malonyl-[acp] methyl ester => 3-Ketoglutaryl-[acp] methyl ester. Malonyl-[acp] methyl ester + Malonyl-[acyl-carrier protein] <=> 3-Ketoglutaryl-[acp] methyl ester + CO2 + Acyl-carrier protein (R10115, EC 2.3.1.179). Catalysed by 3-oxoacyl-[acyl-carrier-protein] synthase II: KRR39_12710.
  3-Ketoglutaryl-[acp] methyl ester => 3-Hydroxyglutaryl-[acp] methyl ester. 3-Ketoglutaryl-[acp] methyl ester + NADPH + H+ <=> 3-Hydroxyglutaryl-[acp] methyl ester + NADP+ (R10116, EC 1.1.1.100). Catalysed by 3-oxoacyl-[acyl-carrier protein] reductase: KRR39_05070, KRR39_06995, KRR39_07070, KRR39_07605, fabG (KRR39_07645), fabG (KRR39_14120).
  Glutaryl-[acp] methyl ester => 3-Ketopimeloyl-[acp] methyl ester. Glutaryl-[acp] methyl ester + Malonyl-[acyl-carrier protein] <=> 3-Ketopimeloyl-[acp] methyl ester + CO2 + Acyl-carrier protein (R10119, EC 2.3.1.179). Catalysed by 3-oxoacyl-[acyl-carrier-protein] synthase II: KRR39_12710.
  3-Ketopimeloyl-[acp] methyl ester => 3-Hydroxypimeloyl-[acp] methyl ester. 3-Ketopimeloyl-[acp] methyl ester + NADPH + H+ <=> 3-Hydroxypimeloyl-[acp] methyl ester + NADP+ (R10120, EC 1.1.1.100). Catalysed by 3-oxoacyl-[acyl-carrier protein] reductase: KRR39_05070, KRR39_06995, KRR39_07070, KRR39_07605, fabG.
  Biotin => Biotinyl-5'-AMP. ATP + Biotin <=> Diphosphate + Biotinyl-5'-AMP (R01074, EC 6.3.4.15). Catalysed by BirA family transcriptional regulator, biotin operon repressor / biotin---[acetyl-CoA-carboxylase] ligase: KRR39_14745.
  Biotinyl-5'-AMP => Holo-[carboxylase]. Biotinyl-5'-AMP + Apo-[carboxylase] <=> AMP + Holo-[carboxylase] (R05145, EC 6.3.4.15). Catalysed by BirA family transcriptional regulator, biotin operon repressor / biotin---[acetyl-CoA-carboxylase] ligase: KRR39_14745.
